RNA biosynthesis > transcriptional regulation > MYB  transcription factor superfamily > transcription factor (MYB)
Glycine max, MapMan bin assignment (PLAZA 5.0)

Identifier: 15.5.2.1
Parent bin: RNA biosynthesis > transcriptional regulation > MYB  transcription factor superfamily

Genes assigned to this bin (300):
Glyma.03G073764, Glyma.03G258700, Glyma.04G184200, Glyma.05G211200, Glyma.07G110700, Glyma.08G017600, Glyma.08G317266, Glyma.08G317626, Glyma.08G317800, Glyma.13G038100, Glyma.14G039200, Glyma.17G085651, Glyma.18G261700, Glyma.19G017900, Glyma.19G083700, LOC100101858, LOC100301876, LOC100305347, LOC100306270, LOC100306391, LOC100775267, LOC100775603, LOC100775834, LOC100775900, LOC100776043,
LOC100776292, LOC100776882, LOC100777107, LOC100777236, LOC100777621, LOC100777760, LOC100777804, LOC100777932, LOC100778425, LOC100778518, LOC100778957, LOC100779092, LOC100779186, LOC100779919, LOC100780759, LOC100780809, LOC100781032, LOC100781091, LOC100781228, LOC100781456, LOC100781637, LOC100781670, LOC100781707, LOC100781727, LOC100781908,
LOC100782075, LOC100782089, LOC100782199, LOC100782270, LOC100782792, LOC100783231, LOC100783440, LOC100783472, LOC100784755, LOC100784779, LOC100785147, LOC100785170, LOC100785374, LOC100785810, LOC100785877, LOC100786044, LOC100786151, LOC100786295, LOC100786965, LOC100787150, LOC100787446, LOC100787592, LOC100788260, LOC100788528, LOC100788976,
LOC100789305, LOC100789985, LOC100790184, LOC100790407, LOC100790724, LOC100790887, LOC100791004, LOC100791209, LOC100791349, LOC100791381, LOC100791406, LOC100791795, LOC100792103, LOC100792349, LOC100792374, LOC100792464, LOC100792465, LOC100792994, LOC100793032, LOC100793280, LOC100793350, LOC100793444, LOC100793689, LOC100793723, LOC100794034,
LOC100794047, LOC100794205, LOC100794319, LOC100794413, LOC100794559, LOC100794570, LOC100794713, LOC100794828, LOC100795019, LOC100795381, LOC100795981, LOC100796379, LOC100796382, LOC100797027, LOC100797220, LOC100797458, LOC100797469, LOC100797847, LOC100798101, LOC100798658, LOC100798860, LOC100799222, LOC100799402, LOC100799410, LOC100800290,
LOC100800360, LOC100800408, LOC100800494, LOC100800658, LOC100800764, LOC100800883, LOC100802204, LOC100802214, LOC100802283, LOC100802503, LOC100803030, LOC100803345, LOC100803361, LOC100803624, LOC100803634, LOC100803906, LOC100804227, LOC100804537, LOC100804950, LOC100805329, LOC100805341, LOC100805384, LOC100805511, LOC100805532, LOC100805804,
LOC100806145, LOC100806975, LOC100807142, LOC100807667, LOC100808083, LOC100808114, LOC100808232, LOC100808310, LOC100809025, LOC100809225, LOC100809301, LOC100809746, LOC100809813, LOC100810143, LOC100810159, LOC100810385, LOC100810415, LOC100810632, LOC100811124, LOC100811140, LOC100811162, LOC100811335, LOC100811532, LOC100811740, LOC100811746,
LOC100811754, LOC100812189, LOC100812460, LOC100812816, LOC100813406, LOC100813660, LOC100813935, LOC100814275, LOC100814530, LOC100814774, LOC100815077, LOC100815092, LOC100815765, LOC100815881, LOC100816449, LOC100816569, LOC100816653, LOC100816944, LOC100816972, LOC100817109, LOC100817205, LOC100817316, LOC100817328, LOC100817474, LOC100817731,
LOC100817747, LOC100817854, LOC100818237, LOC100818609, LOC100818639, LOC100819041, LOC100819404, LOC100819449, LOC100819467, LOC100819471, LOC100819736, LOC100820139, LOC100820398, LOC102659401, LOC102659885, LOC102660452, LOC102660551, LOC102660725, LOC102661292, LOC102662267, LOC102662609, LOC102663040, LOC102665409, LOC102666009, LOC102666249,
LOC102666818, LOC102668351, LOC102668713, LOC102668949, LOC106794951, LOC106795158, LOC106799185, LOC113000420, LOC128125823, LOC128125825, LOC547460, LOC547568, LOC778065, LOC778069, LOC778071, LOC778072, LOC778078, LOC778079, LOC778081, LOC778082, LOC778083, LOC778084, LOC778087, LOC778160, LOC778167,
LOC778176, LOC778182, LOC778183, LOC778184, LOC780543, MYB047, MYB101, MYB11, MYB112, MYB121, MYB124, MYB12A, MYB13, MYB139, MYB14, MYB159, MYB178, MYB181, MYB182, MYB184, MYB185, MYB205, MYB29, MYB29B2, MYB3A,
MYB48, MYB50, MYB53, MYB54, MYB56, MYB58, MYB60, MYB64, MYB68, MYB70, MYB76, MYB81, MYB82, MYB84, MYB92, MYB98, MYB99, MYBJ1, MYBJ2, MYBZ2, PHAN3, PHANa, PHANb, R, W2
